Organism: Allium sativum
Source: MapMan bin assignment (PLAZA 5.0)

Genes assigned to this bin (1):
- Asa2G05574

MapMan bin: Protein homeostasis > autophagy > phagophore expansion > ATG12-ATG5-ATG16 conjugation system > ubiquitin-fold protein (ATG12)
Identifier: 19.3.3.3.1
Parent bin: Protein homeostasis > autophagy > phagophore expansion > ATG12-ATG5-ATG16 conjugation system
